A KEGG organism pathway
Organism: Hyphococcus formosus (Prokaryotes > Bacteria > Alphaproteobacteria > Hyphococcus)
Genes are placed on KEGG's reference pathway by orthology. The organism may not use every step.
Only part of this genome's gene assignments is listed here.

Genes:
  ABFZ83_01045: NADP-dependent isocitrate dehydrogenase [K00031; EC 1.1.1.42]
  nudC (ABFZ83_12315): NAD+ diphosphatase [K03426; EC 3.6.1.22]
  ABFZ83_04900: superoxide dismutase family protein [K04565; EC 1.15.1.1]

The pathway described above: Peroxisome - Hyphococcus formosus
KEGG pathway hfo04146
Class: Cellular Processes > Transport and catabolism
